Organism: Scaptodrosophila lebanonensis. Proteins placed by automatic annotation (unreviewed entries).

Sub-pathway: (S)-lactate from pyruvate
Step 1 of 1: L-lactate dehydrogenase (EC 1.1.1.27). Genes: LOC115628192 (A0A6J2TVC3), LOC115632566 (A0A6J2UBA0), LOC115634556 (A0A6J2ULB6)
  (S)-lactate + NAD(+) = pyruvate + NADH + H(+) [RHEA:23444]

Pathway: pyruvate fermentation to lactate (fermentation) in Scaptodrosophila lebanonensis.
